# SV2C
Organism: Homo sapiens
Evidence: text mining, prediction, high-throughput screens or automatic expansion of pathway diagrams; not curated as such by hand
Identifier: Q496J9
Protein name: Synaptic vesicle glycoprotein 2C

Text-mined or predicted regulation:
Transcription factors without a cited paper, each regulates transcription of SV2C: CEBPA, CTCF, EGR1, ESR1, FOS, FOXA1, GATA3, HNF4A, PRDM14, RUNX1, STAT1, TAL1, TFAP2C [PAZAR, DoRothEA confidence D]; E2F4 [HOCOMOCO, JASPAR, PAZAR, DoRothEA confidence C]; SOX2 [ARACNe-GTEx, PAZAR, DoRothEA confidence D]